One subsystem of EMBL GEMs Stanieria cyanosphaera PCC 7437, a genome-scale metabolic model of Stanieria cyanosphaera PCC 7437: 5 reactions and 3 genes.
The model file names no subsystems; reactions are grouped by the subsystem or pathway that their identifiers have in BiGG, VMH, KEGG or MetaCyc, so a group may be only a fragment of its pathway.

1. Tetrahydrodipicolinate acetyltransferase, EC 2.3.1.-, 2.3.1.89
   Acetyl-CoA + H2O + 2,3,4,5-Tetrahydrodipicolinate → CoA + N Acetyl L 2 amino 6 oxopimelate  (cytosol)

2. Acetyl L L diaminopimelate aminotransferase
   L-Glutamate + N Acetyl L 2 amino 6 oxopimelate → 2-Oxoglutarate + N6 Acetyl LL 2 6 diaminopimelate  (cytosol)
   Genes: WP_051036101.1

3. N6 acetyl LL 2 6 diaminoheptanedioate amidohydrolase
   H2O + N6 Acetyl LL 2 6 diaminopimelate ⇌ LL-2,6-Diaminoheptanedioate + Acetate  (cytosol)

4. 2 3 diketo 5 methylthiopentyl 1 phosphate enolase, EC 3.1.3.77, 5.3.2.5
   2,3-diketo-5-methylthio-1-phosphopentane ⇌ H+ + 2 hydroxy 3 keto 5 methylthiopentenyl 1 phosphate  (cytosol)
   Genes: WP_015192511.1

5. 2 hydroxy 3 keto 5 methylthiopentenyl 1 phosphate phophatase
   H2O + 2 hydroxy 3 keto 5 methylthiopentenyl 1 phosphate → H+ + Phosphate + 1 2 dihydroxy 3 keto 5 methylthiopentene  (cytosol)
   Genes: WP_015194725.1

Subsystem: Amino acids and related molecules